Ascorbate and aldarate metabolism - Pseudovibrio sp. FO-BEG1
KEGG pathway psf00053
Organism: Pseudovibrio sp. FO-BEG1 (Prokaryotes > Bacteria > Alphaproteobacteria > Pseudovibrio)
Projected from a reference pathway through KEGG orthologs, so not all of it need apply to this organism.
Class: Metabolism > Carbohydrate metabolism

UDP-GlcA/GalA biosynthesis, UDP-Glc => UDP-GlcA => UDP-GalA (module M00999, complete in this genome):
1) UDP-glucose => UDP-glucuronate. UDP-glucose + H2O + 2 NAD+ <=> UDP-glucuronate + 2 NADH + 2 H+ (R00286, EC 1.1.1.22). Catalysed by UDPglucose 6-dehydrogenase: tuaD (PSE_2590).
2) UDP-glucuronate <=> UDP-D-galacturonate (R01385, EC 5.1.3.6). Catalysed by UDP-glucuronate 4-epimerase: PSE_3208.

Further reactions:
beta-D-Glucuronoside => D-Glucuronate. H2O + beta-D-Glucuronoside <=> D-Glucuronate + Alcohol (R01478, EC 3.2.1.31). Catalysed by beta-glucuronidase: PSE_1319.
D-Glucuronate <=> L-Gulonate. L-Gulonate + NADP+ <=> D-Glucuronate + NADPH + H+ (R01481, EC 1.1.1.2). Catalysed by alcohol dehydrogenase (NADP+): PSE_5041.
L-Galactose => L-Galactono-1,4-lactone. L-Galactose + NAD+ <=> L-Galactono-1,4-lactone + NADH + H+ (R07675, EC 1.1.1.122). Catalysed by D-threo-aldose 1-dehydrogenase: PSE_5072.
D-Glucuronolactone <=> D-Glucarate. D-Glucuronolactone + NAD+ + 2 H2O <=> D-Glucarate + NADH + H+ (R02957, EC 1.2.1.3). Catalysed by aldehyde dehydrogenase (NAD+): PSE_1239, aldH (PSE_4173).
2,5-Dioxopentanoate <=> 2-Oxoglutarate. 2,5-Dioxopentanoate + NADP+ + H2O <=> 2-Oxoglutarate + NADPH + H+ (R00264, EC 1.2.1.26, 1.2.1.3). Catalysed by aldehyde dehydrogenase (NAD+): PSE_1239, aldH; 2,5-dioxopentanoate dehydrogenase: PSE_p0205.
3-Dehydro-L-gulonate => 3-Dehydro-L-gulonate 6-phosphate. 3-Dehydro-L-gulonate + ATP <=> 3-Dehydro-L-gulonate 6-phosphate + ADP (R07127, EC 2.7.1.53). Catalysed by L-xylulokinase: lyx (PSE_0450).

Compounds on the reference map, across all species:
Pyruvate; 2-Oxoglutarate; UDP-glucose; Ascorbate; GDP-mannose; myo-Inositol; UDP-glucuronate; D-Glucuronate; D-Arabinose; D-Xylulose 5-phosphate; L-Arabinose; D-Galacturonate; 2,5-Dioxopentanoate; L-Arabinonate; D-Tagaturonate; UDP-D-galacturonate; 3-Dehydro-L-gulonate; D-Arabinono-1,4-lactone; 5-Dehydro-4-deoxy-D-glucarate; 2-Dehydro-3-deoxy-L-arabinonate; L-Gulonate; D-Glucarate; D-Arabinonate; D-Galactarate; L-Gulono-1,4-lactone; Monodehydroascorbate; L-Ribulose 5-phosphate; L-Arabinono-1,4-lactone; L-Galactono-1,4-lactone; 2-Hydroxy-3-oxopropanoate; Threonate; L-Galactose; GDP-L-galactose; D-Glucuronolactone; beta-D-Glucuronoside; 3-Dehydro-L-threonate; L-xylo-Hexulonolactone; L-Xylulose 5-phosphate; 2-Dehydro-3-deoxy-D-xylonate; 2-Dehydro-3-deoxy-D-glucarate; 1-Phospho-alpha-D-galacturonate; (4R,5S)-4,5,6-Trihydroxy-2,3-dioxohexanoate; D-Glucuronate 1-phosphate; L-Xylonate; L-Lyxonate; Dehydroascorbate; Dehydro-D-arabinono-1,4-lactone; 3-Dehydro-L-gulonate 6-phosphate; L-Gulose; L-Gulose 1-phosphate; GDP-L-gulose; beta-L-Galactose 1-phosphate; L-Galactonate; L-Ascorbate 6-phosphate; D-Galactaro-1,5-lactone; D-Galactaro-1,4-lactone; L-Galactono-1,5-lactone

Modules complete in this genome:
UDP-GlcA/GalA biosynthesis, UDP-Glc => UDP-GlcA => UDP-GalA (M00999)

Related pathways:
Citrate cycle (TCA cycle); Pentose and glucuronate interconversions; Fructose and mannose metabolism; Amino sugar and nucleotide sugar metabolism; Glyoxylate and dicarboxylate metabolism
